Protoporphyrin-IX biosynthesis in Escherichia coli APEC O1

Class: Porphyrin-containing compound metabolism. Proteins placed by automatic annotation (unreviewed entries).

Sub-pathway: coproporphyrinogen-III from 5-aminolevulinate
Step 1 of 4: porphobilinogen synthase (EC 4.2.1.24). Genes: hemB (APECO1_1635, A0A0H2YWL6)
  2 5-aminolevulinate = porphobilinogen + 2 H2O + H(+) [RHEA:24064]
Step 2 of 4: hydroxymethylbilane synthase (EC 2.5.1.61). Genes: hemC (APECO1_2673, A0A0H2Z4B4)
  4 porphobilinogen + H2O = hydroxymethylbilane + 4 NH4(+) [RHEA:13185]
Step 3 of 4: uroporphyrinogen-III synthase (EC 4.2.1.75). Genes: hemD (APECO1_2674, A0A0H2Z4Z0)
  hydroxymethylbilane = uroporphyrinogen III + H2O [RHEA:18965]

Sub-pathway: protoporphyrinogen-IX from coproporphyrinogen-III (AdoMet route)
Step 1 of 1: coproporphyrinogen dehydrogenase (EC 1.3.98.3). Genes: hemN (APECO1_2595, A0A0H2Z4S6)
  coproporphyrinogen III + 2 S-adenosyl-L-methionine = protoporphyrinogen IX + 2 5'-deoxyadenosine + 2 L-methionine + 2 CO2 [RHEA:15425]

Sub-pathway: protoporphyrin-IX from protoporphyrinogen-IX
Step 1 of 1: protoporphyrinogen IX dehydrogenase (quinone) (EC 1.3.5.3). Genes: hemG (APECO1_2607, A0A0H2Z4R5)
  protoporphyrinogen IX + 3 a ubiquinone = protoporphyrin IX + 3 a ubiquinol [RHEA:63936]
  protoporphyrinogen IX + 3 a menaquinone = protoporphyrin IX + 3 a menaquinol [RHEA:27409]
  protoporphyrinogen IX + 3 a quinone = protoporphyrin IX + 3 a quinol [RHEA:65032]
